# Protein biosynthesis > translation elongation > eEF2 mRNA-translocation factor activity > regulatory eEF2 diphthamide-modification > diphthamide synthetase (DPH6)

Organism: Triticum dicoccoides
Source: MapMan bin assignment (PLAZA 5.0)

Genes assigned to this bin (2):
- LOC119318443 (casein kinase I-like)
- TRIDC6BG065750

Identifier: 17.5.2.2.6
Parent bin: Protein biosynthesis > translation elongation > eEF2 mRNA-translocation factor activity > regulatory eEF2 diphthamide-modification
